Organism: Williamsia limnetica. Proteins placed by automatic annotation (unreviewed entries).

Sub-pathway: chorismate from D-erythrose 4-phosphate and phosphoenolpyruvate
Step 1 of 7: 3-deoxy-7-phosphoheptulonate synthase (EC 2.5.1.54). Genes: DFR67_11218 (A0A318RHK5), DFR67_1102 (A0A318RLS7)
  D-erythrose 4-phosphate + phosphoenolpyruvate + H2O = 7-phospho-2-dehydro-3-deoxy-D-arabino-heptonate + phosphate [RHEA:14717]
Step 2 of 7: 3-dehydroquinate synthase (EC 4.2.3.4). Genes: aroB (DFR67_101442, A0A318RQ84)
  7-phospho-2-dehydro-3-deoxy-D-arabino-heptonate = 3-dehydroquinate + phosphate [RHEA:21968]
Step 3 of 7: 3-dehydroquinate dehydratase (EC 4.2.1.10). Genes: aroQ (DFR67_10444, A0A318S3K5)
  3-dehydroquinate = 3-dehydroshikimate + H2O [RHEA:21096]
Step 4 of 7: shikimate dehydrogenase (NADP(+)) (EC 1.1.1.25). Genes: DFR67_101446 (A0A318RWF5)
  shikimate + NADP(+) = 3-dehydroshikimate + NADPH + H(+) [RHEA:17737]
Step 5 of 7: shikimate kinase (EC 2.7.1.71). Genes: aroK (DFR67_101443, A0A318RTS0)
  shikimate + ATP = 3-phosphoshikimate + ADP + H(+) [RHEA:13121]
Step 6 of 7: 3-phosphoshikimate 1-carboxyvinyltransferase (EC 2.5.1.19). Genes: aroA (DFR67_11384, A0A318RD67)
  3-phosphoshikimate + phosphoenolpyruvate = 5-O-(1-carboxyvinyl)-3-phosphoshikimate + phosphate [RHEA:21256]
Step 7 of 7: chorismate synthase (EC 4.2.3.5). Genes: aroC (DFR67_101444, A0A318S2X4)
  5-O-(1-carboxyvinyl)-3-phosphoshikimate = chorismate + phosphate [RHEA:21020]

Pathway: chorismate biosynthesis (metabolic intermediate biosynthesis) in Williamsia limnetica.
